Pathway: Taurine and hypotaurine metabolism - Aquiluna sp. KACHI24
KEGG pathway aqk00430
Organism: Aquiluna sp. KACHI24 (Prokaryotes > Bacteria > Actinomycetota > Aquiluna)
Derived from the reference map by orthology, which does not show that the pathway is active here.
Only part of this genome's gene assignments is listed here.
Class: Metabolism > Metabolism of other amino acids

Reactions
- Acetyl phosphate <=> Acetate. ATP + Acetate <=> ADP + Acetyl phosphate (R00315, EC 2.7.2.1). Catalysed by acetate kinase: ackA (AKACHI_11380).
- L-Alanine <=> Pyruvate. L-Alanine + NAD+ + H2O <=> Pyruvate + Ammonia + NADH + H+ (R00396, EC 1.4.1.1). Catalysed by alanine dehydrogenase: ald (AKACHI_07960).

Modules complete in this genome
- Phosphate acetyltransferase-acetate kinase pathway, acetyl-CoA => acetate (M00579)
